Pathway: Starch and sucrose metabolism - Mesorhizobium australicum
KEGG pathway mam00500
Organism: Mesorhizobium australicum (Prokaryotes > Bacteria > Alphaproteobacteria > Mesorhizobium)
Derived from the reference map by orthology, which does not show that the pathway is active here.
Only part of this genome's gene assignments is listed here.
Class: Metabolism > Carbohydrate metabolism

Glycogen biosynthesis, glucose-1P => glycogen/starch (module M00854, complete in this genome)
(1) D-Glucose 1-phosphate => UDP-glucose. UTP + D-Glucose 1-phosphate <=> Diphosphate + UDP-glucose (R00289, EC 2.7.7.9). Catalysed by UTP--glucose-1-phosphate uridylyltransferase: Mesau_00231, Mesau_01940.
(2) UDP-glucose => Amylose. Reaction R00292.
(3) From the substrate of step 1: D-Glucose 1-phosphate => ADP-glucose. ATP + D-Glucose 1-phosphate <=> Diphosphate + ADP-glucose (R00948, EC 2.7.7.27). Catalysed by glucose-1-phosphate adenylyltransferase: Mesau_05002.
(4) ADP-glucose => Amylose. ADP-glucose + Amylose <=> ADP + Amylose (R02421, EC 2.4.1.21). Catalysed by starch synthase: Mesau_05001.
(5) Amylose <=> Starch (R02110, EC 2.4.1.18). Catalysed by 1,4-alpha-glucan branching enzyme: Mesau_05003.

Glycogen degradation, glycogen => glucose-6P (module M00855, partly present)
(1) Starch => D-Glucose 1-phosphate. Starch + Orthophosphate <=> Amylose + D-Glucose 1-phosphate (R02111, EC 2.4.1.1). Catalysed by glycogen phosphorylase: Mesau_05004; glycogen debranching enzyme: Mesau_04999.
(2) D-Glucose 1-phosphate <=> D-Glucose 6-phosphate (R08639, EC 5.4.2.2). Catalysed by phosphoglucomutase: Mesau_05000; phosphomannomutase / phosphoglucomutase: Mesau_04985.

Further reactions
  D-Glucose => D-Glucose 6-phosphate. ATP + D-Glucose <=> ADP + D-Glucose 6-phosphate (R00299, EC 2.7.1.2). Catalysed by glucokinase: Mesau_00754; glucokinase: Mesau_05310.
  D-Glucose 6-phosphate <=> D-Fructose 6-phosphate (R00771, EC 5.3.1.9). Catalysed by glucose-6-phosphate isomerase: Mesau_00123.
  UDP-glucose + D-Glucose 6-phosphate => alpha,alpha'-Trehalose 6-phosphate. UDP-glucose + alpha-D-Glucose 6-phosphate <=> UDP + alpha,alpha'-Trehalose 6-phosphate (R02737, EC 2.4.1.15). Catalysed by trehalose 6-phosphate synthase/phosphatase: Mesau_03983.
  alpha,alpha'-Trehalose 6-phosphate => alpha,alpha-Trehalose. alpha,alpha'-Trehalose 6-phosphate + H2O <=> alpha,alpha-Trehalose + Orthophosphate (R02778, EC 3.1.3.12). Catalysed by trehalose 6-phosphate phosphatase: Mesau_03984; trehalose 6-phosphate synthase/phosphatase: Mesau_03983.
  Cellulose => Cellodextrin. Cellulose + H2O <=> Cellulose + Cellodextrin (R11307, EC 3.2.1.4). Catalysed by endoglucanase: Mesau_01325.
  Cellodextrin <=> Cellobiose (R11308, EC 3.2.1.4). Catalysed by endoglucanase: Mesau_01325.
  Starch => D-Glucose. Starch + H2O <=> D-Glucose + Starch (R01790, EC 3.2.1.3). Catalysed by glucoamylase: Mesau_01130.
  Maltose => D-Glucose. Maltose + H2O <=> 2 D-Glucose (R00028, EC 3.2.1.20). Catalysed by alpha-glucosidase: Mesau_00365, Mesau_04998.
  Dextrin => D-Glucose. Dextrin + H2O <=> D-Glucose + Dextrin (R01791, EC 3.2.1.3). Catalysed by glucoamylase: Mesau_01130.
  Sucrose => D-Glucose + D-Fructose. Sucrose + H2O <=> D-Fructose + D-Glucose (R00801, EC 3.2.1.20). Catalysed by alpha-glucosidase: Mesau_00365, Mesau_04998.
  D-Fructose => D-Fructose 6-phosphate. ATP + D-Fructose <=> ADP + D-Fructose 6-phosphate (R00760, EC 2.7.1.4). Catalysed by fructokinase: Mesau_05010.

Modules complete in this genome
  Glycogen biosynthesis, glucose-1P => glycogen/starch (M00854)
